# External stimuli response > light > red/far red light > regulatory protein (FHY1/FHL) of PHY-A translocation

Organism: Spirodela polyrhiza
Source: MapMan bin assignment (MapMan store resource 545)

Genes assigned to this bin (1):
- spipo22g0038200

Identifier: 26.1.1.2
Parent bin: External stimuli response > light > red/far red light
